Organism: Sylvia atricapilla. Proteins placed by automatic annotation (unreviewed entries).

Member: palmitoyl-CoA hydrolase (EC 3.1.2.2). Genes: Acot11 (SYLATR_R01430, A0A7K7DYW3)
  hexadecanoyl-CoA + H2O = hexadecanoate + CoA + H(+) [RHEA:16645]
  tetradecanoyl-CoA + H2O = tetradecanoate + CoA + H(+) [RHEA:40119]
  dodecanoyl-CoA + H2O = dodecanoate + CoA + H(+) [RHEA:30135]
  butanoyl-CoA + H2O = butanoate + CoA + H(+) [RHEA:40111]
Other members. Genes: Tmem189 (SYLATR_R05410, A0A7K7E160)

Pathway: fatty acid metabolism (lipid metabolism) in Sylvia atricapilla.
